Lysine biosynthesis in Ignatzschineria rhizosphaerae HR5S32

Genome GCF_022655595.1 (Gammaproteobacteria); 9 of 12 orthologous groups present.

- MetL1, Aspartate kinase (COG0527; EC 2.7.2.4): MMG00_RS07205 (WP_242146876.1, 406 aa)
  L-aspartate + ATP = 4-phospho-L-aspartate + ADP
- Asd, Aspartate-semialdehyde dehydrogenase (COG0136; EC 1.2.1.11): MMG00_RS03715 (WP_242151577.1, 374 aa)
  L-aspartate 4-semialdehyde + phosphate + NADP(+) = 4-phospho-L-aspartate + NADPH + H(+)
- DapA, 4-hydroxy-tetrahydrodipicolinate synthase (COG0329; EC 4.3.3.7): MMG00_RS00145 (WP_242149721.1, 276 aa), MMG00_RS02590 (WP_242150962.1, 299 aa), MMG00_RS07670 (WP_242147049.1, 290 aa)
  L-aspartate 4-semialdehyde + pyruvate = (2S,4S)-4-hydroxy-2,3,4,5-tetrahydrodipicolinate + H2O + H(+)
- DapB, 4-hydroxy-tetrahydrodipicolinate reductase (COG0289; EC 1.17.1.8): MMG00_RS14100 (WP_242149611.1, 251 aa)
  (1) (S)-2,3,4,5-tetrahydrodipicolinate + NAD(+) + H2O = (2S,4S)-4-hydroxy-2,3,4,5-tetrahydrodipicolinate + NADH + H(+). (2) (S)-2,3,4,5-tetrahydrodipicolinate + NADP(+) + H2O = (2S,4S)-4-hydroxy-2,3,4,5-tetrahydrodipicolinate + NADPH + H(+)
- AbgB, N-acetyldiaminopimelate deacetylase (COG1473; EC 3.5.1.47): MMG00_RS03075 (WP_242151247.1, 388 aa), MMG00_RS05070 (WP_242152324.1, 395 aa), MMG00_RS05120 (WP_242152353.1, 395 aa), MMG00_RS05125 (WP_242152355.1, 507 aa), MMG00_RS05405 (WP_242152516.1, 401 aa), MMG00_RS06010 (WP_242152831.1, 396 aa), MMG00_RS11540 (WP_242148473.1, 391 aa), MMG00_RS13285 (WP_242149146.1, 399 aa)
  N-acetyl-(2S,6S)-2,6-diaminopimelate + H2O = (2S,6S)-2,6-diaminopimelate + acetate
- LysA, Diaminopimelate decarboxylase (COG0019; EC 4.1.1.20): MMG00_RS11895 (WP_242148609.1, 405 aa)
  meso-2,6-diaminopimelate + H(+) = L-lysine + CO2
- ARO8, 2-aminoadipate aminotransferase (COG1167; EC 2.6.1.39): MMG00_RS02265 (WP_242150781.1, 452 aa), MMG00_RS05690 (WP_242152659.1, 519 aa), MMG00_RS07145 (WP_242146853.1, 400 aa), MMG00_RS10020 (WP_242147922.1, 497 aa)
  L-2-aminoadipate + 2-oxoglutarate = 2-oxoadipate + L-glutamate
- LysX, LysW-2-aminoadipate ligase (COG0189; EC 6.3.2.43): MMG00_RS00850 (WP_242150061.1, 327 aa)
  [amino-group carrier protein]-C-terminal-L-glutamate + L-2-aminoadipate + ATP = [amino-group carrier protein]-C-terminal-N-(1,4-dicarboxybutan-1-yl)-L-glutamine + ADP + phosphate + H(+)
- Saccharopine reductase, EC 1.5.1.10 (COG1748): MMG00_RS06655 (WP_242146674.1, 385 aa), MMG00_RS08780 (WP_242147458.1, 296 aa)
Not found in this genome: DapD (COG2171), DapF (COG0253), Lys2b (COG3320)
